IMP biosynthesis via de novo pathway in Orlajensenia flava

Class: Purine metabolism. Proteins placed by automatic annotation (unreviewed entries).

Sub-pathway: IMP from 5-formamido-1-(5-phospho-D-ribosyl)imidazole-4-carboxamide
Step 1 of 1: IMP cyclohydrolase (EC 3.5.4.10); phosphoribosylaminoimidazolecarboxamide formyltransferase (EC 2.1.2.3). Genes: purH (E6C70_07300, A0A4S4FYA8)
  IMP + H2O = 5-formamido-1-(5-phospho-D-ribosyl)imidazole-4-carboxamide [RHEA:18445]
  (6R)-10-formyltetrahydrofolate + 5-amino-1-(5-phospho-beta-D-ribosyl)imidazole-4-carboxamide = 5-formamido-1-(5-phospho-D-ribosyl)imidazole-4-carboxamide + (6S)-5,6,7,8-tetrahydrofolate [RHEA:22192]

Sub-pathway: N(1)-(5-phospho-D-ribosyl)glycinamide from 5-phospho-alpha-D-ribose 1-diphosphate
Step 1 of 2: amidophosphoribosyltransferase (EC 2.4.2.14). Genes: purF (E6C70_07895, A0A4S4FTU5)
  5-phospho-beta-D-ribosylamine + L-glutamate + diphosphate = 5-phospho-alpha-D-ribose 1-diphosphate + L-glutamine + H2O [RHEA:14905]
Step 2 of 2: phosphoribosylamine--glycine ligase (EC 6.3.4.13). Genes: purD (E6C70_07880, A0A4S4FX30)
  5-phospho-beta-D-ribosylamine + glycine + ATP = N(1)-(5-phospho-beta-D-ribosyl)glycinamide + ADP + phosphate + H(+) [RHEA:17453]

Sub-pathway: N(2)-formyl-N(1)-(5-phospho-D-ribosyl)glycinamide from N(1)-(5-phospho-D-ribosyl)glycinamide (10-formyl THF route)
Step 1 of 1: phosphoribosylglycinamide formyltransferase 1 (EC 2.1.2.2). Genes: purN (E6C70_07305, A0A4S4FYV8)
  N(1)-(5-phospho-beta-D-ribosyl)glycinamide + (6R)-10-formyltetrahydrofolate = N(2)-formyl-N(1)-(5-phospho-beta-D-ribosyl)glycinamide + (6S)-5,6,7,8-tetrahydrofolate + H(+) [RHEA:15053]

Sub-pathway: 5-amino-1-(5-phospho-D-ribosyl)imidazole from N(2)-formyl-N(1)-(5-phospho-D-ribosyl)glycinamide
Step 1 of 2: phosphoribosylformylglycinamidine synthase (EC 6.3.5.3). Genes: purL (E6C70_10050, A0A4S4FTQ1), purS (E6C70_07800, A0A4S4FV24)
  N(2)-formyl-N(1)-(5-phospho-beta-D-ribosyl)glycinamide + L-glutamine + ATP + H2O = 2-formamido-N(1)-(5-O-phospho-beta-D-ribosyl)acetamidine + L-glutamate + ADP + phosphate + H(+) [RHEA:17129]
Step 1 of 2: phosphoribosylformylglycinamidine synthase (EC 6.3.5.3); glutaminase (EC 3.5.1.2). Genes: purQ (E6C70_07795, A0A4S4FTS5)
  N(2)-formyl-N(1)-(5-phospho-beta-D-ribosyl)glycinamide + L-glutamine + ATP + H2O = 2-formamido-N(1)-(5-O-phospho-beta-D-ribosyl)acetamidine + L-glutamate + ADP + phosphate + H(+) [RHEA:17129]
  L-glutamine + H2O = L-glutamate + NH4(+) [RHEA:15889]
Step 2 of 2: phosphoribosylformylglycinamidine cyclo-ligase (EC 6.3.3.1). Genes: purM (E6C70_07915, A0A4S4FU58)
  2-formamido-N(1)-(5-O-phospho-beta-D-ribosyl)acetamidine + ATP = 5-amino-1-(5-phospho-beta-D-ribosyl)imidazole + ADP + phosphate + H(+) [RHEA:23032]

Sub-pathway: 5-amino-1-(5-phospho-D-ribosyl)imidazole-4-carboxylate from 5-amino-1-(5-phospho-D-ribosyl)imidazole (N5-CAIR route)
Step 1 of 2: 5-(carboxyamino)imidazole ribonucleotide synthase (EC 6.3.4.18). Genes: purK (E6C70_00365, A0A4S4G0X4)
  5-amino-1-(5-phospho-beta-D-ribosyl)imidazole + hydrogencarbonate + ATP = 5-carboxyamino-1-(5-phospho-D-ribosyl)imidazole + ADP + phosphate + 2 H(+) [RHEA:19317]
Step 2 of 2: 5-(carboxyamino)imidazole ribonucleotide mutase (EC 5.4.99.18). Genes: purE (E6C70_00390, A0A4S4G1N1)
  5-carboxyamino-1-(5-phospho-D-ribosyl)imidazole + H(+) = 5-amino-1-(5-phospho-D-ribosyl)imidazole-4-carboxylate [RHEA:13193]

Sub-pathway: 5-amino-1-(5-phospho-D-ribosyl)imidazole-4-carboxamide from 5-amino-1-(5-phospho-D-ribosyl)imidazole-4-carboxylate
Step 1 of 2: phosphoribosylaminoimidazolesuccinocarboxamide synthase (EC 6.3.2.6). Genes: purC (E6C70_07875, A0A4S4FWB5)
  5-amino-1-(5-phospho-D-ribosyl)imidazole-4-carboxylate + L-aspartate + ATP = (2S)-2-[5-amino-1-(5-phospho-beta-D-ribosyl)imidazole-4-carboxamido]succinate + ADP + phosphate + 2 H(+) [RHEA:22628]
Step 2 of 2: adenylosuccinate lyase (EC 4.3.2.2). Genes: purB (E6C70_11040, A0A4S4FWE5)
  N(6)-(1,2-dicarboxyethyl)-AMP = fumarate + AMP [RHEA:16853]
  (2S)-2-[5-amino-1-(5-phospho-beta-D-ribosyl)imidazole-4-carboxamido]succinate = 5-amino-1-(5-phospho-beta-D-ribosyl)imidazole-4-carboxamide + fumarate [RHEA:23920]

Sub-pathway: formate from 10-formyl-5,6,7,8-tetrahydrofolate
Step 1 of 1: formyltetrahydrofolate deformylase (EC 3.5.1.10). Genes: purU (E6C70_07170, A0A4S4FXP6)
  (6R)-10-formyltetrahydrofolate + H2O = (6S)-5,6,7,8-tetrahydrofolate + formate + H(+) [RHEA:19833]
